A KEGG organism pathway
Organism: Corynebacterium freneyi (Prokaryotes > Bacteria > Actinomycetota > Corynebacterium)
Derived from the reference map by orthology, which does not show that the pathway is active here.

Reaction sequence 1:
(1) Pantothenate => D-4'-Phosphopantothenate. ATP + Pantothenate <=> ADP + D-4'-Phosphopantothenate (R03018, EC 2.7.1.33). Catalysed by type I pantothenate kinase: coaA (I6L56_05290).
(2) D-4'-Phosphopantothenate => (R)-4'-Phosphopantothenoyl-L-cysteine. CTP + D-4'-Phosphopantothenate + L-Cysteine <=> CMP + Diphosphate + (R)-4'-Phosphopantothenoyl-L-cysteine (R04231, EC 6.3.2.5). Catalysed by phosphopantothenoylcysteine decarboxylase / phosphopantothenate---cysteine ligase: coaBC (I6L56_02425).
(3) (R)-4'-Phosphopantothenoyl-L-cysteine => Pantetheine 4'-phosphate. (R)-4'-Phosphopantothenoyl-L-cysteine <=> Pantetheine 4'-phosphate + CO2 (R03269, EC 4.1.1.36). Catalysed by phosphopantothenoylcysteine decarboxylase / phosphopantothenate---cysteine ligase: coaBC.
(4) Pantetheine 4'-phosphate <=> Dephospho-CoA. ATP + Pantetheine 4'-phosphate <=> Diphosphate + Dephospho-CoA (R03035, EC 2.7.7.3). Catalysed by pantetheine-phosphate adenylyltransferase: coaD (I6L56_01220).
(5) Dephospho-CoA => CoA. ATP + Dephospho-CoA <=> ADP + CoA (R00130, EC 2.7.1.24). Catalysed by dephospho-CoA kinase: coaE (I6L56_03490).

Reaction sequence 2 (genes listed for only part of it):
(1) L-Valine <=> 3-Methyl-2-oxobutanoic acid. L-Valine + 2-Oxoglutarate <=> 3-Methyl-2-oxobutanoic acid + L-Glutamate (R01214, EC 2.6.1.42). Catalysed by branched-chain amino acid aminotransferase: I6L56_04225.
(2) 3-Methyl-2-oxobutanoic acid => 2-Dehydropantoate. 5,10-Methylenetetrahydrofolate + 3-Methyl-2-oxobutanoic acid + H2O <=> Tetrahydrofolate + 2-Dehydropantoate (R01226, EC 2.1.2.11). Catalysed by 3-methyl-2-oxobutanoate hydroxymethyltransferase: panB (I6L56_04400).
(3) 2-Dehydropantoate <=> (R)-Pantoate. Reaction R02472. No gene is listed for this step.
(4) New starting compound: L-Aspartate => beta-Alanine. L-Aspartate <=> beta-Alanine + CO2 (R00489, EC 4.1.1.11). Catalysed by aspartate 1-decarboxylase: I6L56_07230.
(5) (R)-Pantoate + beta-Alanine => Pantothenate. ATP + (R)-Pantoate + beta-Alanine <=> AMP + Diphosphate + Pantothenate (R02473, EC 6.3.2.1). Catalysed by pantoate--beta-alanine ligase: panC (I6L56_07235).

Further reactions:
  CoA + Apo-[acyl-carrier protein] => Acyl-carrier protein + Adenosine 3',5'-bisphosphate. CoA + Apo-[acyl-carrier protein] <=> Adenosine 3',5'-bisphosphate + Acyl-carrier protein (R01625, EC 2.7.8.7). Catalysed by holo-[acyl-carrier protein] synthase: I6L56_11770; enterobactin synthetase component D / holo-[acyl-carrier protein] synthase: I6L56_01600.
  Acyl-carrier protein => Pantetheine 4'-phosphate + Apo-[acyl-carrier protein]. Acyl-carrier protein + H2O <=> Pantetheine 4'-phosphate + Apo-[acyl-carrier protein] (R01623, EC 3.1.4.14). Catalysed by [acyl-carrier-protein] phosphodiesterase: I6L56_01595.
  Pyruvate => (S)-2-Acetolactate. (S)-2-Acetolactate + CO2 <=> 2 Pyruvate (R00226, EC 2.2.1.6). Catalysed by acetolactate synthase I/II/III large subunit: I6L56_00805; acetolactate synthase I/III small subunit: ilvN (I6L56_00810).
  (S)-2-Acetolactate => (R)-2,3-Dihydroxy-3-methylbutanoate. (R)-2,3-Dihydroxy-3-methylbutanoate + NADP+ <=> (S)-2-Acetolactate + NADPH + H+ (R04439, EC 1.1.1.86). Catalysed by ketol-acid reductoisomerase: ilvC (I6L56_00815).
  (R)-2,3-Dihydroxy-3-methylbutanoate => 3-Methyl-2-oxobutanoic acid. (R)-2,3-Dihydroxy-3-methylbutanoate <=> 3-Methyl-2-oxobutanoic acid + H2O (R04441, EC 4.2.1.9). Catalysed by dihydroxy-acid dehydratase: ilvD (I6L56_00790).
  Pantetheine => Pantetheine 4'-phosphate. ATP + Pantetheine <=> ADP + Pantetheine 4'-phosphate (R02971, EC 2.7.1.33). Catalysed by type I pantothenate kinase: coaA.
  N-((R)-Pantothenoyl)-L-cysteine => (R)-4'-Phosphopantothenoyl-L-cysteine. ATP + N-((R)-Pantothenoyl)-L-cysteine <=> ADP + (R)-4'-Phosphopantothenoyl-L-cysteine (R04391, EC 2.7.1.33). Catalysed by type I pantothenate kinase: coaA.

Name of this pathway: Pantothenate and CoA biosynthesis - Corynebacterium freneyi
KEGG pathway cfy00770
Class: Metabolism > Metabolism of cofactors and vitamins

Modules complete in this genome:
  Valine/isoleucine biosynthesis, pyruvate => valine / 2-oxobutanoate => isoleucine (M00019)
  Coenzyme A biosynthesis, pantothenate => CoA (M00120)
